IMP biosynthesis via salvage pathway in Roseivivax lentus

Class: Purine metabolism. Proteins placed by automatic annotation (unreviewed entries).

Sub-pathway: IMP from hypoxanthine
Step 1 of 1: hypoxanthine phosphoribosyltransferase (EC 2.4.2.8). Genes: SAMN05421759_103103 (A0A1N7LRW0)
  IMP + diphosphate = hypoxanthine + 5-phospho-alpha-D-ribose 1-diphosphate [RHEA:17973]
  GMP + diphosphate = guanine + 5-phospho-alpha-D-ribose 1-diphosphate [RHEA:25424]
